Peptidoglycan degradation in Kosakonia quasisacchari

Class: Cell wall degradation. Proteins placed by automatic annotation (unreviewed entries).

Member. Genes: mpaA (E0L21_14025, A0A4R0HFY5)
  L-alanyl-gamma-D-glutamyl-meso-2,6-diaminopimelate + H2O = L-alanyl-D-glutamate + meso-2,6-diaminopimelate [RHEA:28398]
